Lipoprotein biosynthesis (diacylglyceryl transfer) in Streptomyces bungoensis

Class: Protein modification. Proteins placed by automatic annotation (unreviewed entries).

Member: phosphatidylglycerol--prolipoprotein diacylglyceryl transferase (EC 2.5.1.145). Genes: lgt (AQJ66_10690, A0A101T669)
  L-cysteinyl-[prolipoprotein] + a 1,2-diacyl-sn-glycero-3-phospho-(1'-sn-glycerol) = an S-1,2-diacyl-sn-glyceryl-L-cysteinyl-[prolipoprotein] + sn-glycerol 1-phosphate + H(+) [RHEA:56712]
